Organism: Aquilegia oxysepala
Source: MapMan bin assignment (PLAZA 5.0)

Genes assigned to this bin (3):
- Aqoxy3G02665
- Aqoxy5G00726
- Aqoxy5G00889

MapMan bin: Protein homeostasis > proteolysis > serine-type peptidase activities > chloroplast Clp-type protease complex > non-proteolytic core component ClpR
Identifier: 19.4.2.9.2
Parent bin: Protein homeostasis > proteolysis > serine-type peptidase activities > chloroplast Clp-type protease complex
